One subsystem of EMBL GEMs Azorhizobium caulinodans ORS 571, a genome-scale metabolic model of Azorhizobium caulinodans ORS 571: 36 reactions and 32 genes.
The model file names no subsystems; reactions are grouped by the subsystem or pathway that their identifiers have in BiGG, VMH, KEGG or MetaCyc, so a group may be only a fragment of its pathway.

1. Cytochrome oxidase bd (ubiquinol-8: 2 protons)
   2 H+ [cytosol] + 0.5 O2 [cytosol] + Ubiquinol-8 [cytosol] → H2O [cytosol] + Ubiquinone-8 [cytosol] + 2 H+ [extracellular space]
   Genes: WP_012169115.1 and WP_012169116.1

2. Cytochrome oxidase bd (ubiquinol-8: 2 protons) (periplasm)
   2 H+ [cytosol] + 0.5 O2 [cytosol] + Ubiquinol-8 [cytosol] → H2O [cytosol] + Ubiquinone-8 [cytosol] + 2 H+ [periplasm]
   Genes: (WP_012169115.1 and WP_012169116.1) or (WP_012172282.1 and WP_012172283.1)

3. Formate dehydrogenase (quinone-8: 2 protons), EC 1.2.2.1
   Formate [cytosol] + 3 H+ [cytosol] + Ubiquinone-8 [cytosol] → CO2 [cytosol] + Ubiquinol-8 [cytosol] + 2 H+ [extracellular space]
   Genes: WP_012169688.1 and WP_043878970.1 and WP_081433916.1

4. Formate dehydrogenase (quinone-8) (periplasm)
   2 H+ [cytosol] + Ubiquinone-8 [cytosol] + Formate [periplasm] → Ubiquinol-8 [cytosol] + CO2 [periplasm] + H+ [periplasm]
   Genes: (WP_012169688.1 and WP_043878970.1) or (WP_012169688.1 and WP_081433916.1) or (WP_012169688.1 and WP_043878970.1 and WP_081433916.1)

5. Formate dehydrogenase (quinone-8) (periplasm), EC 1.2.2.1
   2 H+ [cytosol] + Ubiquinone-8 [cytosol] + Formate [periplasm] → CO2 [cytosol] + Ubiquinol-8 [cytosol] + H+ [periplasm]
   Genes: WP_012169688.1 and WP_043878970.1 and WP_081433916.1

6. Glycerol-3-phosphate dehydrogenase (ubiquinone-8)
   Glycerol 3-phosphate + Ubiquinone-8 → Dihydroxyacetone phosphate + Ubiquinol-8  (cytosol)
   Genes: WP_043879378.1

7. Hydrogenase (ubiquinone-8: 2 protons)
   2 H+ [cytosol] + H2 [cytosol] + Ubiquinone-8 [cytosol] → Ubiquinol-8 [cytosol] + 2 H+ [extracellular space]
   Genes: WP_012169129.1 and WP_012169130.1 and WP_012169131.1

8. Hydrogenase (ubiquinone-8: 2 protons) (periplasm)
   2 H+ [cytosol] + H2 [cytosol] + Ubiquinone-8 [cytosol] → Ubiquinol-8 [cytosol] + 2 H+ [periplasm]
   Genes: WP_012169129.1 and WP_012169130.1 and WP_012169131.1

9. L-Lactate dehydrogenase (ubiquinone), EC 1.1.2.3
   L-Lactate + Ubiquinone-8 → Pyruvate + Ubiquinol-8  (cytosol)
   Genes: WP_012169353.1 or WP_012170794.1

10. Pyruvate oxidase
   H2O + Pyruvate + Ubiquinone-8 → Acetate + CO2 + Ubiquinol-8  (cytosol)
   Genes: WP_043879985.1

11. NADH dehydrogenase (ubiquinone-8 )
   H+ + NADH + Ubiquinone-8 → NAD+ + Ubiquinol-8  (cytosol)
   Genes: WP_043878865.1

12. NADPH Quinone Reductase (Ubiquinone-8)
   H+ + NADPH + Ubiquinone-8 → NADP+ + Ubiquinol-8  (cytosol)
   Genes: WP_012170526.1 or WP_012173203.1

13. NAD transhydrogenase, EC 1.6.1.3
   NAD+ + NADPH → NADH + NADP+  (cytosol)
   Genes: WP_012168961.1 and WP_012168963.1

14. Nitrate reductase (Ubiquinol-8)
   2 H+ [cytosol] + Nitrate [cytosol] + Ubiquinol-8 [cytosol] → H2O [cytosol] + Nitrite [cytosol] + Ubiquinone-8 [cytosol] + 2 H+ [extracellular space]
   Genes: WP_012169953.1 and WP_012169954.1 and WP_012169956.1 and WP_052285886.1

15. Nitrate reductase (Ubiquinol-8) (periplasm)
   2 H+ [cytosol] + Nitrate [cytosol] + Ubiquinol-8 [cytosol] → H2O [cytosol] + Nitrite [cytosol] + Ubiquinone-8 [cytosol] + 2 H+ [periplasm]
   Genes: WP_012169953.1 and WP_012169954.1 and WP_012169956.1 and WP_052285886.1

16. QRr
   H+ + NADPH + Ubiquinone → NADP+ + Ubiquinol  (cytosol)
   Genes: WP_043878809.1

17. NAD(P) transhydrogenase, EC 1.6.1.1
   NADH [cytosol] + NADP+ [cytosol] + 2 H+ [extracellular space] → 2 H+ [cytosol] + NAD+ [cytosol] + NADPH [cytosol]
   Genes: WP_012168961.1 and WP_012168963.1

18. NAD(P) transhydrogenase (periplasm), EC 1.6.1.1
   NADH [cytosol] + NADP+ [cytosol] + 2 H+ [periplasm] → 2 H+ [cytosol] + NAD+ [cytosol] + NADPH [cytosol]
   Genes: WP_012168961.1 and WP_012168963.1

19. Thioredoxin reductase (NADPH), EC 1.8.1.9
   H+ + NADPH + Oxidized thioredoxin → NADP+ + Reduced thioredoxin  (cytosol)
   Genes: WP_012169679.1 or WP_012172777.1 or (WP_012169246.1 and WP_012169679.1) or (WP_012169679.1 and WP_012172777.1)

20. CYO1a
   2 H+ [cytosol] + 2 Ferricytochrome c [cytosol] + Ubiquinol [cytosol] → 2 H+ [extracellular space] + 2 Ferrocytochrome c C42H53FeN8O6S2 [cytosol] + Ubiquinone [cytosol]

21. CYO1b
   0.5 O2 + 2 Ferrocytochrome c C42H53FeN8O6S2 → H2O + 2 Ferricytochrome c  (cytosol)
   Genes: WP_012171479.1 and WP_012171480.1 and WP_043879436.1 and WP_043879437.1

22. Cytochrome oxidase bd (menaquinol-8: 2 protons) (periplasm)
   2 H+ [cytosol] + Menaquinol 8 [cytosol] + 0.5 O2 [cytosol] → H2O [cytosol] + Menaquinone 8 [cytosol] + 2 H+ [periplasm]
   Genes: WP_012169115.1 and WP_012169116.1

23. Formate Dehydrogenase (menaquinone-8: 2 protons), EC 1.2.2.1
   Formate [cytosol] + 3 H+ [cytosol] + Menaquinone 8 [cytosol] → CO2 [cytosol] + Menaquinol 8 [cytosol] + 2 H+ [extracellular space]
   Genes: WP_012169688.1 and WP_043878970.1 and WP_081433916.1

24. Nitrate reductase (Menaquinol-8)
   2 H+ [cytosol] + Menaquinol 8 [cytosol] + Nitrate [cytosol] → H2O [cytosol] + Menaquinone 8 [cytosol] + Nitrite [cytosol] + 2 H+ [extracellular space]
   Genes: WP_012169953.1 and WP_012169954.1 and WP_012169956.1 and WP_052285886.1

25. Formate Dehydrogenase (menaquinone-8) (periplasm)
   2 H+ [cytosol] + Menaquinone 8 [cytosol] + Formate [periplasm] → Menaquinol 8 [cytosol] + CO2 [periplasm] + H+ [periplasm]
   Genes: (WP_012169688.1 and WP_043878970.1) or (WP_012169688.1 and WP_043878970.1 and WP_081433916.1)

26. Nitrate reductase (Menaquinol-8) (periplasm)
   2 H+ [cytosol] + Menaquinol 8 [cytosol] + Nitrate [cytosol] → H2O [cytosol] + Menaquinone 8 [cytosol] + Nitrite [cytosol] + 2 H+ [periplasm]
   Genes: WP_012169953.1 and WP_012169954.1 and WP_012169956.1 and WP_052285886.1

27. Formate Dehydrogenase (menaquinone-8) (periplasm), EC 1.2.2.1
   2 H+ [cytosol] + Menaquinone 8 [cytosol] + Formate [periplasm] → CO2 [cytosol] + Menaquinol 8 [cytosol] + H+ [periplasm]
   Genes: WP_012169688.1 and WP_043878970.1 and WP_081433916.1

28. Hydrogenase (menaquinone8: 2 protons) (periplasm)
   2 H+ [cytosol] + H2 [cytosol] + Menaquinone 8 [cytosol] → Menaquinol 8 [cytosol] + 2 H+ [periplasm]
   Genes: WP_012169129.1 and WP_012169130.1 and WP_012169131.1

29. L-Lactate dehydrogenase (menaquinone), EC 1.1.2.3
   L-Lactate + Menaquinone 8 → Menaquinol 8 + Pyruvate  (cytosol)
   Genes: WP_012169353.1 or WP_012170794.1

30. NADH dehydrogenase (menaquinone-8 & 0 protons)
   H+ + Menaquinone 8 + NADH → Menaquinol 8 + NAD+  (cytosol)
   Genes: WP_012172609.1 or WP_043878865.1

31. NADPH Quinone Reductase (Menaquinone-8)
   H+ + Menaquinone 8 + NADPH → Menaquinol 8 + NADP+  (cytosol)
   Genes: WP_012172609.1 or WP_012173203.1

32. Dimethyl sulfoxide reductase (Demethylmenaquinol 8)
   2-Demethylmenaquinol 8 [cytosol] + Dimethyl sulfoxide [extracellular space] → 2-Demethylmenaquinone 8 [cytosol] + Dimethyl sulfide [extracellular space] + H2O [extracellular space]

33. Hydrogenase (Demethylmenaquinone-8: 2 protons), EC 1.18.99.1
   2-Demethylmenaquinone 8 [cytosol] + 2 H+ [cytosol] + H2 [cytosol] → 2-Demethylmenaquinol 8 [cytosol] + 2 H+ [extracellular space]
   Genes: WP_012169129.1 and WP_012169130.1 and WP_012169131.1

34. Hydrogenase (Demethylmenaquinone-8: 2 protons) (periplasm), EC 1.18.99.1
   2-Demethylmenaquinone 8 [cytosol] + 2 H+ [cytosol] + H2 [cytosol] → 2-Demethylmenaquinol 8 [cytosol] + 2 H+ [periplasm]
   Genes: WP_012169129.1 and WP_012169130.1 and WP_012169131.1

35. NADH dehydrogenase (demethylmenaquinone-8 & 0 protons)
   2-Demethylmenaquinone 8 + H+ + NADH → 2-Demethylmenaquinol 8 + NAD+  (cytosol)
   Genes: WP_043878865.1

36. NADPH Quinone Reductase (2-Demethylmenaquinone-8)
   2-Demethylmenaquinone 8 + H+ + NADPH → 2-Demethylmenaquinol 8 + NADP+  (cytosol)
   Genes: WP_012173203.1

Genes: WP_012171479.1, WP_012171480.1, WP_043879436.1, WP_043879437.1, WP_012169115.1, WP_012169116.1, WP_012172282.1, WP_012172283.1, WP_012169688.1, WP_043878970.1, WP_081433916.1, WP_043879378.1, WP_012169129.1, WP_012169130.1, WP_012169131.1, WP_012169353.1, WP_012170794.1, WP_012172609.1, WP_043878865.1, WP_012170526.1, WP_012173203.1, WP_012168961.1, WP_012168963.1, WP_012169953.1, WP_012169954.1, WP_012169956.1, WP_052285886.1, WP_043879985.1, WP_043878809.1, WP_012169679.1, WP_012172777.1, WP_012169246.1

Subsystem: Oxidative Phosphorylation